Organism: Aliidiomarina shirensis. Proteins placed by automatic annotation (unreviewed entries).

Sub-pathway: UMP from uracil
Step 1 of 1: uracil phosphoribosyltransferase (EC 2.4.2.9). Genes: upp (CWE13_04720, A0A432WU25)
  UMP + diphosphate = 5-phospho-alpha-D-ribose 1-diphosphate + uracil [RHEA:13017]

Sub-pathway: UMP from uridine
Step 1 of 1: uridine/cytidine kinase (EC 2.7.1.48). Genes: CWE13_07840 (A0A432WSK2)
  cytidine + ATP = CMP + ADP + H(+) [RHEA:24674]
  uridine + ATP = UMP + ADP + H(+) [RHEA:16825]

Pathway: UMP biosynthesis via salvage pathway (pyrimidine metabolism) in Aliidiomarina shirensis.
